One subsystem of EMBL GEMs Sphingobium herbicidovorans MH, a genome-scale metabolic model of Sphingobium herbicidovorans MH: 113 reactions and 38 genes.
The model file names no subsystems; reactions are grouped by the subsystem or pathway that their identifiers have in BiGG, VMH, KEGG or MetaCyc, so a group may be only a fragment of its pathway.

reaction | equation | compartment | EC | gene rule | PMID
2-Acyl-sn-glycero-3-phosphoethanolamine (n-C12:0) transporter via facilitated diffusion (periplasm) | 2-Acyl-sn-glycero-3-phosphoethanolamine (n-C12:0) [periplasm] => 2-Acyl-sn-glycero-3-phosphoethanolamine (n-C12:0) [cytosol] | several | - | - | -
2-Acyl-sn-glycero-3-phosphoethanolamine (n-C14:0) transporter via facilitated diffusion (periplasm) | 2-Acyl-sn-glycero-3-phosphoethanolamine (n-C14:0) [periplasm] => 2-Acyl-sn-glycero-3-phosphoethanolamine (n-C14:0) [cytosol] | several | - | - | -
2-Acyl-sn-glycero-3-phosphoethanolamine (n-C14:1) transporter via facilitated diffusion (periplasm) | 2-Acyl-sn-glycero-3-phosphoethanolamine (n-C14:1) [periplasm] => 2-Acyl-sn-glycero-3-phosphoethanolamine (n-C14:1) [cytosol] | several | - | - | -
2-Acyl-sn-glycero-3-phosphoethanolamine (n-C16:0) transporter via facilitated diffusion (periplasm) | 2-Acyl-sn-glycero-3-phosphoethanolamine (n-C16:0) [periplasm] => 2-Acyl-sn-glycero-3-phosphoethanolamine (n-C16:0) [cytosol] | several | - | - | -
2-Acyl-sn-glycero-3-phosphoethanolamine (n-C16:1) transporter via facilitated diffusion (periplasm) | 2-Acyl-sn-glycero-3-phosphoethanolamine (n-C16:1) [periplasm] => 2-Acyl-sn-glycero-3-phosphoethanolamine (n-C16:1) [cytosol] | several | - | - | -
2-Acyl-sn-glycero-3-phosphoethanolamine (n-C18:0) transporter via facilitated diffusion (periplasm) | 2-Acyl-sn-glycero-3-phosphoethanolamine (n-C18:0) [periplasm] => 2-Acyl-sn-glycero-3-phosphoethanolamine (n-C18:0) [cytosol] | several | - | - | -
2-Acyl-sn-glycero-3-phosphoethanolamine (n-C18:1) transporter via facilitated diffusion (periplasm) | 2-Acyl-sn-glycero-3-phosphoethanolamine (n-C18:1) [periplasm] => 2-Acyl-sn-glycero-3-phosphoethanolamine (n-C18:1) [cytosol] | several | - | - | -
2-Acyl-sn-glycero-3-phosphoglycerol (n-C12:0) transporter via facilitated diffusion (periplasm) | 2-Acyl-sn-glycero-3-phosphoglycerol (n-C12:0) [periplasm] => 2-Acyl-sn-glycero-3-phosphoglycerol (n-C12:0) [cytosol] | several | - | - | -
2-Acyl-sn-glycero-3-phosphoglycerol (n-C14:0) transporter via facilitated diffusion (periplasm) | 2-Acyl-sn-glycero-3-phosphoglycerol (n-C14:0) [periplasm] => 2-Acyl-sn-glycero-3-phosphoglycerol (n-C14:0) [cytosol] | several | - | - | -
2-Acyl-sn-glycero-3-phosphoglycerol (n-C14:1) transporter via facilitated diffusion (periplasm) | 2-Acyl-sn-glycero-3-phosphoglycerol (n-C14:1) [periplasm] => 2-Acyl-sn-glycero-3-phosphoglycerol (n-C14:1) [cytosol] | several | - | - | -
2-Acyl-sn-glycero-3-phosphoglycerol (n-C16:0) transporter via facilitated diffusion (periplasm) | 2-Acyl-sn-glycero-3-phosphoglycerol (n-C16:0) [periplasm] => 2-Acyl-sn-glycero-3-phosphoglycerol (n-C16:0) [cytosol] | several | - | - | -
2-Acyl-sn-glycero-3-phosphoglycerol (n-C16:1) transporter via facilitated diffusion (periplasm) | 2-Acyl-sn-glycero-3-phosphoglycerol (n-C16:1) [periplasm] => 2-Acyl-sn-glycero-3-phosphoglycerol (n-C16:1) [cytosol] | several | - | - | -
2-Acyl-sn-glycero-3-phosphoglycerol (n-C18:0) transporter via facilitated diffusion (periplasm) | 2-Acyl-sn-glycero-3-phosphoglycerol (n-C18:0) [periplasm] => 2-Acyl-sn-glycero-3-phosphoglycerol (n-C18:0) [cytosol] | several | - | - | -
2-Acyl-sn-glycero-3-phosphoglycerol (n-C18:1) transporter via facilitated diffusion (periplasm) | 2-Acyl-sn-glycero-3-phosphoglycerol (n-C18:1) [periplasm] => 2-Acyl-sn-glycero-3-phosphoglycerol (n-C18:1) [cytosol] | several | - | - | -
3,4DHBZ1t LPAREN pp RPAREN | H+ [periplasm] + 3,4-Dihydroxybenzoate [periplasm] <=> H+ [cytosol] + 3,4-Dihydroxybenzoate [cytosol] | several | - | WP_037467109.1 | -
4 hydroxyphenylacetate transport in via proton symport periplasm | H+ [periplasm] + 4-Hydroxyphenylacetate [periplasm] => H+ [cytosol] + 4-Hydroxyphenylacetate [cytosol] | several | - | WP_081570614.1 | -
Acetate reversible transport via proton symport (periplasm) | Acetate [periplasm] + H+ [periplasm] <=> Acetate [cytosol] + H+ [cytosol] | several | - | WP_037468150.1 | -
Na+/Acetate symport (periplasm) | Acetate [periplasm] + Sodium [periplasm] <=> Acetate [cytosol] + Sodium [cytosol] | several | - | WP_037462947.1 or WP_037463926.1 | -
2-oxoglutarate reversible transport via symport (periplasm) | 2-Oxoglutarate [periplasm] + H+ [periplasm] <=> 2-Oxoglutarate [cytosol] + H+ [cytosol] | several | - | WP_037468708.1 | -
L-arabinose transport via proton symport (periplasm) | L-Arabinose [periplasm] + H+ [periplasm] <=> L-Arabinose [cytosol] + H+ [cytosol] | several | - | WP_037468928.1 | -
Arsenite transporter via sodium antiport (periplasm) | Arsenite [cytosol] + Sodium [periplasm] => Sodium [cytosol] + Arsenite [periplasm] | several | - | WP_037467723.1 | -
Aspartate transport via proton symport (2 H) (periplasm) | L-Aspartate [periplasm] + 2 H+ [periplasm] => L-Aspartate [cytosol] + 2 H+ [cytosol] | several | - | WP_037468150.1 | -
L-aspartate transport in via proton symport (periplasm) | L-Aspartate [periplasm] + H+ [periplasm] => L-Aspartate [cytosol] + H+ [cytosol] | several | - | WP_037462898.1 or WP_094182638.1 | -
Beta-alanine transport in via proton symport (periplasm) | Beta-Alanine [periplasm] + H+ [periplasm] => Beta-Alanine [cytosol] + H+ [cytosol] | several | - | - | -
Benzyl alcohol transport in via proton symport (periplasm) | H+ [periplasm] + Benzyl alcohol [periplasm] => H+ [cytosol] + Benzyl alcohol [cytosol] | several | - | - | -
Benzoate transport in via proton symport (periplasm) | H+ [periplasm] + Benzoate [periplasm] => H+ [cytosol] + Benzoate [cytosol] | several | - | WP_037467109.1 or WP_037468150.1 | -
Catechol transport via diffusion   periplasm | Catechol [periplasm] <=> Catechol [cytosol] | several | - | - | -
CO2 transporter via diffusion (periplasm) | CO2 [periplasm] <=> CO2 [cytosol] | several | - | none (spontaneous) | -
L-carnitine outward transport (H+ antiport) | L-Carnitine [periplasm] + H+ [periplasm] <=> L-Carnitine [cytosol] + H+ [cytosol] | several | - | WP_037468207.1 | -
Crotonobetaine transport via ABC system (periplasm) | ATP [cytosol] + H2O [cytosol] + Crotonobetaine [periplasm] => ADP [cytosol] + Crotonobetaine [cytosol] + H+ [cytosol] + Phosphate [cytosol] | several | - | - | -
Cronobetaine outward transport (H+ antiport) | Crotonobetaine [periplasm] + H+ [periplasm] <=> Crotonobetaine [cytosol] + H+ [cytosol] | several | - | WP_037468207.1 | -
L-cysteine export via facilitated transport | L-Cysteine [cytosol] => L-Cysteine [periplasm] | several | - | WP_037462424.1 or WP_037465346.1 | -
D-alanine transport in via proton symport (periplasm) | D-Alanine [periplasm] + H+ [periplasm] => D-Alanine [cytosol] + H+ [cytosol] | several | - | - | -
D-lactate transport via proton symport (periplasm) | H+ [periplasm] + D-Lactate [periplasm] <=> H+ [cytosol] + D-Lactate [cytosol] | several | - | WP_037462295.1 | -
1-deoxy-d-xyluose transport | H+ [periplasm] + 1-deoxy-D-xylulose [periplasm] => 1-deoxy-D-xylulose [cytosol] + H+ [cytosol] | several | - | - | -
Ethanol reversible transport via diffusion (periplasm) | Ethanol [periplasm] <=> Ethanol [cytosol] | several | - | none (spontaneous) | -
Fatty-acid--CoA ligase (isobutanoate transport via vectoral Co-A coupling) | ATP [cytosol] + Coenzyme A [cytosol] + H+ [periplasm] + Isobutyrate [periplasm] => AMP [cytosol] + H+ [cytosol] + Diphosphate [cytosol] + Isobutyryl-CoA [cytosol] | several | - | WP_037466277.1 | -
Fatty-acid--CoA ligase (butanoate transport via vectoral Co-A coupling) | ATP [cytosol] + Coenzyme A [cytosol] + Butyrate (n-C4:0) [periplasm] + H+ [periplasm] => AMP [cytosol] + Butanoyl-CoA [cytosol] + H+ [cytosol] + Diphosphate [cytosol] | several | - | WP_037466277.1 | -
Fatty-acid--CoA ligase (isovalerate transport via vectoral Co-A coupling) | ATP [cytosol] + Coenzyme A [cytosol] + H+ [periplasm] + 3-Methylbutanoic acid [periplasm] => AMP [cytosol] + H+ [cytosol] + Diphosphate [cytosol] + Isovaleryl-CoA [cytosol] | several | - | WP_037466277.1 | -
Iron (II) transport via ABC system (GTP) (periplasm) | GTP [cytosol] + H2O [cytosol] + Fe2+ [periplasm] => Fe2+ [cytosol] + GDP [cytosol] + H+ [cytosol] + Phosphate [cytosol] | several | - | WP_037468627.1 | -
Iron (III) transport via ABC system (GTP) (periplasm) | GTP [cytosol] + H2O [cytosol] + Fe3+ [periplasm] => Fe3+ [cytosol] + GDP [cytosol] + H+ [cytosol] + Phosphate [cytosol] | several | - | WP_037468627.1 | -
Fumarate transport via proton symport (2 H) (periplasm) | Fumarate [periplasm] + 2 H+ [periplasm] => Fumarate [cytosol] + 2 H+ [cytosol] | several | - | WP_037468150.1 | -
D-galacturonate transport via proton symport, reversible (periplasm) | D-Galacturonate [periplasm] + H+ [periplasm] <=> D-Galacturonate [cytosol] + H+ [cytosol] | several | - | WP_051908622.1 | -
D-glucose transport in via proton symport (periplasm) | D-Glucose [periplasm] + H+ [periplasm] => D-Glucose [cytosol] + H+ [cytosol] | several | - | WP_081570412.1 | -
D-glucuronate transport via proton symport, reversible (periplasm) | D-Glucuronate [periplasm] + H+ [periplasm] <=> D-Glucuronate [cytosol] + H+ [cytosol] | several | - | WP_051908622.1 | -
L-glutamate transport via proton symport, reversible (periplasm) | L-Glutamate [periplasm] + H+ [periplasm] <=> L-Glutamate [cytosol] + H+ [cytosol] | several | - | WP_037462898.1 or WP_094182638.1 | -
Glycolate transport via proton symport, reversible (periplasm) | Glycolate [periplasm] + H+ [periplasm] <=> Glycolate [cytosol] + H+ [cytosol] | several | - | WP_037462295.1 | -
Glycolate transport via sodium symport (periplasm) | Glycolate [periplasm] + Sodium [periplasm] => Glycolate [cytosol] + Sodium [cytosol] | several | - | WP_037462947.1 or WP_037463926.1 | -
Glycerol transport via channel (periplasm) | Glycerol [cytosol] <=> Glycerol [periplasm] | several | - | none (spontaneous) | -
Guanine transport via diffusion (periplasm) | Guanine [periplasm] <=> Guanine [cytosol] | several | - | - | -
H2O transport via diffusion (periplasm) | H2O [periplasm] <=> H2O [cytosol] | several | - | none (spontaneous) | -
H2s transport (periplasm) | Hydrogen sulfide [cytosol] => Hydrogen sulfide [periplasm] | several | - | none (spontaneous) | -
Hydrogen transport diffusion (periplasm) | H2 [periplasm] <=> H2 [cytosol] | several | - | none (spontaneous) | -
Na+/myo-inositol symporter (periplasm) | Myo-Inositol [periplasm] + Sodium [periplasm] => Myo-Inositol [cytosol] + Sodium [cytosol] | several | - | WP_037467015.1 | -
L-alanyl-D-glutamate transport in via proton symport (periplasm) | L-alanine-D-glutamate [periplasm] + H+ [periplasm] => L-alanine-D-glutamate [cytosol] + H+ [cytosol] | several | - | WP_037462066.1 | -
L-alanyl-L-glutamate transport in via proton symport (periplasm) | L-alanine-L-glutamate [periplasm] + H+ [periplasm] => L-alanine-L-glutamate [cytosol] + H+ [cytosol] | several | - | WP_037462066.1 | -
L-lactate reversible transport via proton symport (periplasm) | H+ [periplasm] + L-Lactate [periplasm] <=> H+ [cytosol] + L-Lactate [cytosol] | several | - | WP_037462295.1 | -
D-Malate transport via proton symport (2 H) (periplasm) | 2 H+ [periplasm] + D-Malate [periplasm] => 2 H+ [cytosol] + D-Malate [cytosol] | several | - | WP_037468150.1 | -
Malate transport via proton symport (2 H) (periplasm) | 2 H+ [periplasm] + L-Malate [periplasm] => 2 H+ [cytosol] + L-Malate [cytosol] | several | - | WP_037468150.1 | -
Melibiose transport in via symport (periplasm) | H+ [periplasm] + Melibiose [periplasm] => H+ [cytosol] + Melibiose [cytosol] | several | - | WP_051908644.1 or WP_081570277.1 | -
Methanol reversible transport via diffusion (periplasm) | Methanol [periplasm] <=> Methanol [cytosol] | several | - | none (spontaneous) | -
Nitrate transport via ABC system (periplasm) | ATP [cytosol] + H2O [cytosol] + Nitrate [periplasm] => ADP [cytosol] + H+ [cytosol] + Nitrate [cytosol] + Phosphate [cytosol] | several | 3.6.3.26 | WP_037464956.1 and WP_037465713.1 | -
Oxaloacetate transport via proton symport 2 H  periplasm | 2 H+ [periplasm] + Oxaloacetate [periplasm] => 2 H+ [cytosol] + Oxaloacetate [cytosol] | several | - | WP_037468150.1 | -
Orotate transport via proton symport (2 H) (periplasm) | 2 H+ [periplasm] + Orotate [periplasm] => 2 H+ [cytosol] + Orotate [cytosol] | several | - | WP_037468150.1 | -
Oxalate:Formate antiporter (periplasm) | Formate [cytosol] + Oxalate [periplasm] <=> Oxalate [cytosol] + Formate [periplasm] | several | - | - | -
Phosphatidate transport via ABC system (n-C12:0, periplasm) | ATP [cytosol] + H2O [cytosol] + 1,2-didodecanoyl-sn-glycerol 3-phosphate [cytosol] => ADP [cytosol] + H+ [cytosol] + Phosphate [cytosol] + 1,2-didodecanoyl-sn-glycerol 3-phosphate [periplasm] | several | - | WP_037462917.1 or WP_037467790.1 | -
Phosphatidate transport via ABC system (n-C14:0, periplasm) | ATP [cytosol] + H2O [cytosol] + 1,2-ditetradecanoyl-sn-glycerol 3-phosphate [cytosol] => ADP [cytosol] + H+ [cytosol] + Phosphate [cytosol] + 1,2-ditetradecanoyl-sn-glycerol 3-phosphate [periplasm] | several | - | WP_037462917.1 or WP_037467790.1 | -
Phosphatidate transport via ABC system (n-C14:1, periplasm) | ATP [cytosol] + H2O [cytosol] + 1,2-ditetradec-7-enoyl-sn-glycerol 3-phosphate [cytosol] => ADP [cytosol] + H+ [cytosol] + Phosphate [cytosol] + 1,2-ditetradec-7-enoyl-sn-glycerol 3-phosphate [periplasm] | several | - | WP_037462917.1 or WP_037467790.1 | -
Phosphatidate transport via ABC system (n-C16:0, periplasm) | ATP [cytosol] + H2O [cytosol] + 1,2-dihexadecanoyl-sn-glycerol 3-phosphate [cytosol] => ADP [cytosol] + H+ [cytosol] + Phosphate [cytosol] + 1,2-dihexadecanoyl-sn-glycerol 3-phosphate [periplasm] | several | - | WP_037462917.1 or WP_037467790.1 | -
Phosphatidate transport via ABC system (n-C16:1, periplasm) | ATP [cytosol] + H2O [cytosol] + 1,2-dihexadec-9-enoyl-sn-glycerol 3-phosphate [cytosol] => ADP [cytosol] + H+ [cytosol] + Phosphate [cytosol] + 1,2-dihexadec-9-enoyl-sn-glycerol 3-phosphate [periplasm] | several | - | WP_037462917.1 or WP_037467790.1 | -
Phosphatidate transport via ABC system (n-C18:0, periplasm) | ATP [cytosol] + H2O [cytosol] + 1,2-dioctadecanoyl-sn-glycerol 3-phosphate [cytosol] => ADP [cytosol] + H+ [cytosol] + Phosphate [cytosol] + 1,2-dioctadecanoyl-sn-glycerol 3-phosphate [periplasm] | several | - | WP_037462917.1 or WP_037467790.1 | -
Phosphatidate transport via ABC system (n-C18:1, periplasm) | ATP [cytosol] + H2O [cytosol] + 1,2-dioctadec-11-enoyl-sn-glycerol 3-phosphate [cytosol] => ADP [cytosol] + H+ [cytosol] + Phosphate [cytosol] + 1,2-dioctadec-11-enoyl-sn-glycerol 3-phosphate [periplasm] | several | - | WP_037462917.1 or WP_037467790.1 | -
Phenylacetic acid transport via sodium symport MSF | Sodium [periplasm] + Phenylacetic acid [periplasm] <=> Sodium [cytosol] + Phenylacetic acid [cytosol] | several | - | WP_037463926.1 | -
Phosphatidylethanolamine transport via ABC system (n-C12:0, periplasm) | ATP [cytosol] + H2O [cytosol] + Phosphatidylethanolamine (didodecanoyl, n-C12:0) [cytosol] => ADP [cytosol] + H+ [cytosol] + Phosphate [cytosol] + Phosphatidylethanolamine (didodecanoyl, n-C12:0) [periplasm] | several | - | WP_037462917.1 or WP_037467790.1 | -
Phosphatidylethanolamine transport via ABC system (n-C14:0, periplasm) | ATP [cytosol] + H2O [cytosol] + Phosphatidylethanolamine (ditetradecanoyl, n-C14:0) [cytosol] => ADP [cytosol] + H+ [cytosol] + Phosphate [cytosol] + Phosphatidylethanolamine (ditetradecanoyl, n-C14:0) [periplasm] | several | - | WP_037462917.1 or WP_037467790.1 | -
Phosphatidylethanolamine transport via ABC system (n-C14:1, periplasm) | ATP [cytosol] + H2O [cytosol] + Phosphatidylethanolamine (ditetradec-7-enoyl, n-C14:1) [cytosol] => ADP [cytosol] + H+ [cytosol] + Phosphate [cytosol] + Phosphatidylethanolamine (ditetradec-7-enoyl, n-C14:1) [periplasm] | several | - | WP_037462917.1 or WP_037467790.1 | -
Phosphatidylethanolamine transport via ABC system (n-C16:0, periplasm) | ATP [cytosol] + H2O [cytosol] + Phosphatidylethanolamine (dihexadecanoyl, n-C16:0) [cytosol] => ADP [cytosol] + H+ [cytosol] + Phosphate [cytosol] + Phosphatidylethanolamine (dihexadecanoyl, n-C16:0) [periplasm] | several | - | WP_037462917.1 or WP_037467790.1 | -
Phosphatidylethanolamine transport via ABC system (n-C16:1, periplasm) | ATP [cytosol] + H2O [cytosol] + Phosphatidylethanolamine (dihexadec-9enoyl, n-C16:1) [cytosol] => ADP [cytosol] + H+ [cytosol] + Phosphate [cytosol] + Phosphatidylethanolamine (dihexadec-9enoyl, n-C16:1) [periplasm] | several | - | WP_037462917.1 or WP_037467790.1 | -
Phosphatidylethanolamine transport via ABC system (n-C18:0, periplasm) | ATP [cytosol] + H2O [cytosol] + Phosphatidylethanolamine (dioctadecanoyl, n-C18:0) [cytosol] => ADP [cytosol] + H+ [cytosol] + Phosphate [cytosol] + Phosphatidylethanolamine (dioctadecanoyl, n-C18:0) [periplasm] | several | - | WP_037462917.1 or WP_037467790.1 | -
Phosphatidylethanolamine transport via ABC system (n-C18:1, periplasm) | ATP [cytosol] + H2O [cytosol] + Phosphatidylethanolamine (dioctadec-11-enoyl, n-C18:1) [cytosol] => ADP [cytosol] + H+ [cytosol] + Phosphate [cytosol] + Phosphatidylethanolamine (dioctadec-11-enoyl, n-C18:1) [periplasm] | several | - | WP_037462917.1 or WP_037467790.1 | -
Phosphatidylglycerol transport via ABC system (n-C12:0, periplasm) | ATP [cytosol] + H2O [cytosol] + Phosphatidylglycerol (didodecanoyl, n-C12:0) [cytosol] => ADP [cytosol] + H+ [cytosol] + Phosphate [cytosol] + Phosphatidylglycerol (didodecanoyl, n-C12:0) [periplasm] | several | - | WP_037462917.1 or WP_037467790.1 | -
Phosphatidylglycerol transport via ABC system (n-C14:0, periplasm) | ATP [cytosol] + H2O [cytosol] + Phosphatidylglycerol (ditetradecanoyl, n-C14:0) [cytosol] => ADP [cytosol] + H+ [cytosol] + Phosphate [cytosol] + Phosphatidylglycerol (ditetradecanoyl, n-C14:0) [periplasm] | several | - | WP_037462917.1 or WP_037467790.1 | -
Phosphatidylglycerol transport via ABC system (n-C14:1, periplasm) | ATP [cytosol] + H2O [cytosol] + Phosphatidylglycerol (ditetradec-7-enoyl, n-C14:1) [cytosol] => ADP [cytosol] + H+ [cytosol] + Phosphate [cytosol] + Phosphatidylglycerol (ditetradec-7-enoyl, n-C14:1) [periplasm] | several | - | WP_037462917.1 or WP_037467790.1 | -
Phosphatidylglycerol transport via ABC system (n-C16:0, periplasm) | ATP [cytosol] + H2O [cytosol] + Phosphatidylglycerol (dihexadecanoyl, n-C16:0) [cytosol] => ADP [cytosol] + H+ [cytosol] + Phosphate [cytosol] + Phosphatidylglycerol (dihexadecanoyl, n-C16:0) [periplasm] | several | - | WP_037462917.1 or WP_037467790.1 | -
Phosphatidylglycerol transport via ABC system (n-C16:1, periplasm) | ATP [cytosol] + H2O [cytosol] + Phosphatidylglycerol (dihexadec-9-enoyl, n-C16:1) [cytosol] => ADP [cytosol] + H+ [cytosol] + Phosphate [cytosol] + Phosphatidylglycerol (dihexadec-9-enoyl, n-C16:1) [periplasm] | several | - | WP_037462917.1 or WP_037467790.1 | -
Phosphatidylglycerol transport via ABC system (n-C18:0, periplasm) | ATP [cytosol] + H2O [cytosol] + Phosphatidylglycerol (dioctadecanoyl, n-C18:0) [cytosol] => ADP [cytosol] + H+ [cytosol] + Phosphate [cytosol] + Phosphatidylglycerol (dioctadecanoyl, n-C18:0) [periplasm] | several | - | WP_037462917.1 or WP_037467790.1 | -
Phosphatidylglycerol transport via ABC system (n-C18:1, periplasm) | ATP [cytosol] + H2O [cytosol] + Phosphatidylglycerol (dioctadec-11-enoyl, n-C18:1) [cytosol] => ADP [cytosol] + H+ [cytosol] + Phosphate [cytosol] + Phosphatidylglycerol (dioctadec-11-enoyl, n-C18:1) [periplasm] | several | - | WP_037462917.1 or WP_037467790.1 | -
Phosphatidylglycerophosphate transport via ABC system (n-C12:0, periplasm) | ATP [cytosol] + H2O [cytosol] + Phosphatidylglycerophosphate (didodecanoyl, n-C12:0) [cytosol] => ADP [cytosol] + H+ [cytosol] + Phosphate [cytosol] + Phosphatidylglycerophosphate (didodecanoyl, n-C12:0) [periplasm] | several | - | WP_037462917.1 or WP_037467790.1 | -
Phosphatidylglycerophosphate transport via ABC system (n-C14:0, periplasm) | ATP [cytosol] + H2O [cytosol] + Phosphatidylglycerophosphate (ditetradecanoyl, n-C14:0) [cytosol] => ADP [cytosol] + H+ [cytosol] + Phosphate [cytosol] + Phosphatidylglycerophosphate (ditetradecanoyl, n-C14:0) [periplasm] | several | - | WP_037462917.1 or WP_037467790.1 | -
Phosphatidylglycerophosphate transport via ABC system (n-C14:1, periplasm) | ATP [cytosol] + H2O [cytosol] + Phosphatidylglycerophosphate (ditetradec-7-enoyl, n-C14:1) [cytosol] => ADP [cytosol] + H+ [cytosol] + Phosphate [cytosol] + Phosphatidylglycerophosphate (ditetradec-7-enoyl, n-C14:1) [periplasm] | several | - | WP_037462917.1 or WP_037467790.1 | -
Phosphatidylglycerophosphate transport via ABC system (n-C16:0, periplasm) | ATP [cytosol] + H2O [cytosol] + Phosphatidylglycerophosphate (dihexadecanoyl, n-C16:0) [cytosol] => ADP [cytosol] + H+ [cytosol] + Phosphate [cytosol] + Phosphatidylglycerophosphate (dihexadecanoyl, n-C16:0) [periplasm] | several | - | WP_037462917.1 or WP_037467790.1 | -
Phosphatidylglycerophosphate transport via ABC system (n-C16:1, periplasm) | ATP [cytosol] + H2O [cytosol] + Phosphatidylglycerophosphate (dihexadec-9-enoyl, n-C16:1) [cytosol] => ADP [cytosol] + H+ [cytosol] + Phosphate [cytosol] + Phosphatidylglycerophosphate (dihexadec-9-enoyl, n-C16:1) [periplasm] | several | - | WP_037462917.1 or WP_037467790.1 | -
Phosphatidylglycerophosphate transport via ABC system (n-C18:0, periplasm) | ATP [cytosol] + H2O [cytosol] + Phosphatidylglycerophosphate (dioctadecanoyl, n-C18:0) [cytosol] => ADP [cytosol] + H+ [cytosol] + Phosphate [cytosol] + Phosphatidylglycerophosphate (dioctadecanoyl, n-C18:0) [periplasm] | several | - | WP_037462917.1 or WP_037467790.1 | -
Phosphatidylglycerophosphate transport via ABC system (n-C18:1, periplasm) | ATP [cytosol] + H2O [cytosol] + Phosphatidylglycerophosphate (dioctadec-11-enoyl, n-C18:1) [cytosol] => ADP [cytosol] + H+ [cytosol] + Phosphate [cytosol] + Phosphatidylglycerophosphate (dioctadec-11-enoyl, n-C18:1) [periplasm] | several | - | WP_037462917.1 or WP_037467790.1 | -
Inorganic diphosphatase (one proton translocation) (periplasm) | H2O [cytosol] + Diphosphate [cytosol] => 2 Phosphate [cytosol] + H+ [periplasm] | several | 3.6.1.1 | WP_037462967.1 | -
H+/Propionate symporter (periplasm) | H+ [periplasm] + Propionate (n-C3:0) [periplasm] => H+ [cytosol] + Propionate (n-C3:0) [cytosol] | several | - | - | -
L-Prolinylglycine (Pro-Gly) transport via ABC system (periplasm) | ATP [cytosol] + H2O [cytosol] + L-Prolinylglycine [periplasm] => ADP [cytosol] + H+ [cytosol] + Phosphate [cytosol] + L-Prolinylglycine [cytosol] | several | - | - | -
L-proline reversible transport via proton symport (periplasm) | H+ [periplasm] + L-Proline [periplasm] <=> H+ [cytosol] + L-Proline [cytosol] | several | - | WP_037468207.1 | -
Putrescine transport via ABC system (periplasm) | ATP [cytosol] + H2O [cytosol] + Putrescine [periplasm] => ADP [cytosol] + H+ [cytosol] + Phosphate [cytosol] + Putrescine [cytosol] | several | 3.6.3.31 | WP_037467708.1 | -
Salmochelin S4 transport via ABC system periplasm | ATP [cytosol] + H2O [cytosol] + Salmochelin-S4 [cytosol] => ADP [cytosol] + H+ [cytosol] + Phosphate [cytosol] + Salmochelin-S4 [periplasm] | several | - | WP_037463231.1 | -
Shikimate transport in via proton symport (periplasm) | H+ [periplasm] + Shikimate [periplasm] => H+ [cytosol] + Shikimate [cytosol] | several | - | WP_081570528.1 | -
Spermidine transport out via proton antiport (periplasm) | Spermidine [cytosol] + H+ [periplasm] => H+ [cytosol] + Spermidine [periplasm] | several | - | WP_037466903.1 and WP_037467733.1 | -
Succinate transport via proton symport (2 H) (periplasm) | 2 H+ [periplasm] + Succinate [periplasm] => 2 H+ [cytosol] + Succinate [cytosol] | several | - | WP_037468150.1 | -
Taurine transport via ABC system (periplasm) | ATP [cytosol] + H2O [cytosol] + Taurine [periplasm] => ADP [cytosol] + H+ [cytosol] + Phosphate [cytosol] + Taurine [cytosol] | several | 3.6.3.36 | - | -
UHBZ1t LPAREN pp RPAREN | H+ [periplasm] + 4-Hydroxybenzoate [periplasm] <=> 4-Hydroxybenzoate [cytosol] + H+ [cytosol] | several | - | WP_037467109.1 | -
Arsenate reversible transport via symport (periplasm) | H+ [periplasm] + Arsenate [periplasm] <=> Arsenate [cytosol] + H+ [cytosol] | several | - | WP_037461423.1 | -
Arsenate transporter via sodium antiport (periplasm) | Arsenate [cytosol] + Sodium [periplasm] => Sodium [cytosol] + Arsenate [periplasm] | several | - | WP_037467723.1 | -
D-carnitine outward transport (H+ antiport) | D-Carnitine [periplasm] + H+ [periplasm] <=> D-Carnitine [cytosol] + H+ [cytosol] | several | - | WP_037468207.1 | -
L-carnitine/D-carnitine antiporter (periplasm) | D-Carnitine [cytosol] + L-Carnitine [periplasm] => L-Carnitine [cytosol] + D-Carnitine [periplasm] | several | - | - | -
D-arabinose transport via proton symport (periplasm) | H+ [periplasm] + D Arabinose [periplasm] => H+ [cytosol] + D Arabinose [cytosol] | several | - | WP_037468928.1 | -
D-arabinose transport via proton antiport (periplasm) | H+ [periplasm] + D Arabinose [cytosol] => H+ [cytosol] + D Arabinose [periplasm] | several | - | WP_037467900.1 | -
Indole transport via proton symport, irreversible (periplasm) | H+ [cytosol] + Indole [cytosol] => H+ [periplasm] + Indole [periplasm] | several | - | WP_094182664.1 or (WP_026002373.1 and WP_037466956.1) or (WP_026002373.1 and WP_037461544.1 and WP_037466956.1) | -
Indole transport via proton symport, reversible (periplasm) | H+ [periplasm] + Indole [periplasm] <=> H+ [cytosol] + Indole [cytosol] | several | - | - | -

Genes: WP_037467109.1, WP_081570614.1, WP_037468150.1, WP_037462947.1, WP_037463926.1, WP_037468708.1, WP_037468928.1, WP_037467723.1, WP_037461423.1, WP_037462898.1, WP_094182638.1, WP_037468207.1, WP_037462424.1, WP_037465346.1, WP_037467900.1, WP_037462295.1, WP_037466277.1, WP_037468627.1, WP_051908622.1, WP_081570412.1, WP_094182664.1, WP_026002373.1, WP_037466956.1, WP_037461544.1, WP_037467015.1, WP_037462066.1, WP_051908644.1, WP_081570277.1, WP_037464956.1, WP_037465713.1, WP_037462917.1, WP_037467790.1, WP_037462967.1, WP_037467708.1, WP_037463231.1, WP_081570528.1, WP_037466903.1, WP_037467733.1

Subsystem: Transport, Inner Membrane